Carbohydrate-active enzymes of one genome, by CAZy family (locus or protein name [GenBank protein]).
Glycoside Hydrolases (GH) in 24 proteins; GlycosylTransferases (GT) in 52 proteins; Polysaccharide Lyases (PL) in 1 proteins; Carbohydrate Esterases (CE) in 3 proteins; Carbohydrate-Binding Modules (CBM) in 6 proteins

GH3
  AADG64_22910 (NagZ) [XCG89679.1]
GH13
  AADG64_20690 (TreZ) [XCG89260.1]
  AADG64_20670 [XCG89256.1]
  AADG64_20675 (TreS) [XCG89257.1]
  AADG64_20700 (TreY) [XCG89262.1]
GH15
  AADG64_22145 [XCG89532.1]
GH23
  AADG64_29490 [XCG90916.1]
  AADG64_24950 [XCG90058.1]
  AADG64_03565 [XCG91829.1]
GH23+CBM50+CBM50
  AADG64_04175 [XCG91945.1]
GH24
  AADG64_22195 [XCG89542.1]
  AADG64_09775 [XCG93005.1]
GH31
  AADG64_04780 [XCG92054.1]
GH73
  AADG64_12535 (FlgJ) [XCG93531.1]
GH77
  AADG64_20695 (MalQ) [XCG89261.1]
GH102
  AADG64_01885 [XCG91510.1]
GH103
  AADG64_19720 [XCG89079.1]
  AADG64_08030 (MltB) [XCG92674.1]
  AADG64_07840 [XCG92638.1]
GHnc
  AADG64_02700 [XCG91664.1]
  AADG64_23470 [XCG89783.1]
GT2
  AADG64_01795 [XCG91492.1]
  AADG64_09410 [XCG92934.1]
  AADG64_21325 [XCG89377.1]
  AADG64_01420 [XCG91421.1]
  AADG64_05460 [XCG92185.1]
  AADG64_10990 [XCG93231.1]
  AADG64_04245 [XCG91958.1]
  AADG64_20595 [XCG89242.1]
  AADG64_10905 (PgaC) [XCG93214.1]
  AADG64_21310 [XCG89374.1]
  AADG64_20550 [XCG89233.1]
GT4
  AADG64_01465 [XCG91430.1]
  AADG64_27115 [XCG90463.1]
  AADG64_13975 [XCG93807.1]
  AADG64_27125 [XCG90465.1]
  AADG64_29810 [XCG90977.1]
  AADG64_29540 [XCG90926.1]
  AADG64_29845 [XCG90983.1]
  AADG64_09415 [XCG92935.1]
  AADG64_21335 [XCG89379.1]
  AADG64_09425 [XCG92937.1]
  AADG64_09400 [XCG92932.1]
  AADG64_01250 [XCG91389.1]
  AADG64_20540 [XCG94217.1]
  AADG64_20575 [XCG89238.1]
  AADG64_29825 [XCG90979.1]
  AADG64_10245 [XCG93090.1]
  AADG64_29860 [XCG90986.1]
  AADG64_27135 [XCG90467.1]
  AADG64_29915 [XCG90996.1]
  AADG64_21320 [XCG89376.1]
  AADG64_27120 [XCG90464.1]
  AADG64_23550 [XCG89798.1]
GT5
  AADG64_20665 (GlgA) [XCG89255.1]
GT9
  AADG64_20545 [XCG89232.1]
  AADG64_09440 [XCG92939.1]
  AADG64_29790 (WaaC) [XCG94276.1]
GT19
  AADG64_12815 (LpxB) [XCG93585.1]
GT28
  AADG64_04645 (MurG) [XCG92029.1]
GT30
  AADG64_29785 [XCG90973.1]
GT51
  AADG64_03660 (MtgA) [XCG91847.1]
  AADG64_10885 [XCG93210.1]
  AADG64_19110 (PbpC) [XCG88964.1]
  AADG64_30150 [XCG91037.1]
GT73
  AADG64_09885 [XCG93021.1]
  AADG64_01460 [XCG91429.1]
GT104
  AADG64_21070 (EarP) [XCG89330.1]
GT119
  AADG64_04640 (FtsW) [XCG92028.1]
  AADG64_29185 (RodA) [XCG90857.1]
GT121
  AADG64_06050 [XCG92295.1]
GTnc
  AADG64_07895 [XCG92648.1]
  AADG64_21315 [XCG89375.1]
PL1
  AADG64_14005 [XCG93812.1]
CE4
  AADG64_07630 (PuuE) [XCG92598.1]
CE4+GH153
  AADG64_10910 (PgaB) [XCG93215.1]
CE11
  AADG64_04675 (LpxC) [XCG92035.1]
CBM48+GH13
  AADG64_20685 (GlgX) [XCG89259.1]
  AADG64_20680 (GlgB) [XCG89258.1]
CBM50
  AADG64_27785 (LysM) [XCG90589.1]
  AADG64_13490 [XCG93716.1]
  AADG64_25595 [XCG94250.1]

Name of this entry: Achromobacter xylosoxidans zafu-3.